Pentose and glucuronate interconversions - Streptomyces luteireticuli
KEGG pathway slua00040
Organism: Streptomyces luteireticuli (Prokaryotes > Bacteria > Actinomycetota > Streptomyces)
Genes are placed on KEGG's reference pathway by orthology. The organism may not use every step.
Class: Metabolism > Carbohydrate metabolism

Reactions
  UDP-glucose <=> UDP-glucuronate. UDP-glucose + H2O + 2 NAD+ <=> UDP-glucuronate + 2 NADH + 2 H+ (R00286, EC 1.1.1.22). Catalysed by UDPglucose 6-dehydrogenase: AB8735_16070.
  D-Xylulose <=> D-Xylulose 5-phosphate. ATP + D-Xylulose <=> ADP + D-Xylulose 5-phosphate (R01639, EC 2.7.1.17). Catalysed by xylulokinase: AB8735_13680.
  D-Glucose 1-phosphate => UDP-glucose. UTP + D-Glucose 1-phosphate <=> Diphosphate + UDP-glucose (R00289, EC 2.7.7.9). Catalysed by UTP--glucose-1-phosphate uridylyltransferase: AB8735_02375, galU (AB8735_16740).
  2,5-Dioxopentanoate => 2-Oxoglutarate. 2,5-Dioxopentanoate + NAD+ + H2O <=> 2-Oxoglutarate + NADH + H+ (R11768, EC 1.2.1.-). Catalysed by alpha-ketoglutaric semialdehyde dehydrogenase: AB8735_35105.
  D-Ribulose 5-phosphate <=> D-Xylulose 5-phosphate (R01529, EC 5.1.3.1). Catalysed by ribulose-phosphate 3-epimerase: rpe (AB8735_08040).
  D-Ribulose 1-phosphate <=> Glycerone phosphate + Glycolaldehyde (R12696, EC 4.1.2.17). Catalysed by L-fuculose-phosphate aldolase: AB8735_10050.
